Clusters of the STRING functional association network
Organism: Citrus sinensis

Mixed, incl. GAGA binding protein-like family, and BURP domain: A0A067D6W1, A0A067D8F5, A0A067DH50, A0A067FUW0, A0A067H1J8
Mostly uncharacterized, incl. Outer envelope membrane protein 7-like, and Diacylglycerol cholinephosphotransferase activity: A0A067D534, A0A067DFU3, A0A067DKQ8, A0A067E558, A0A067EBL3, A0A067EUS6, A0A067EX71, A0A067F216, A0A067F423, A0A067FLP3, A0A067FN05, A0A067FRK4, A0A067FTI0, A0A067G316, A0A067H2B8, A0A067H5U6, A0A067H6X5, A0A067H7Z8
Mostly uncharacterized, incl. Outer envelope membrane protein 7-like, and Diacylglycerol cholinephosphotransferase activity: A0A067DFU3, A0A067E558, A0A067EBL3, A0A067EUS6, A0A067F216, A0A067FLP3, A0A067FRK4, A0A067FTI0, A0A067H2B8, A0A067H6X5, A0A067H7Z8
Mixed, incl. Diacylglycerol cholinephosphotransferase activity, and VQ motif-containing protein 8/17/18/20/21/25: A0A067DFU3, A0A067E558, A0A067EBL3, A0A067H2B8, A0A067H7Z8
Mixed, incl. Cyclin, N-terminal domain, and Fatty acid elongation, saturated fatty acid: A0A067D534, A0A067DKQ8, A0A067F423, A0A067FN05, A0A067G316
Mixed, incl. Arabinogalactan protein 16/20/22/41, and Response to benzoic acid: A0A067D5G1, A0A067DDG5, A0A067E2T3, A0A067E6Q0, A0A067EZ82, A0A067FX44, A0A067G9U3, A0A067GYZ6
Mostly uncharacterized, incl. Phloem protein 2, and TOM7 family: A0A067DFJ7, A0A067DI91, A0A067DTP7, A0A067DYE0, A0A067E1M4, A0A067E4P7, A0A067E4Q0, A0A067E8X9, A0A067EDB2, A0A067EGL7, A0A067EH24, A0A067EKN8, A0A067ERF2, A0A067EUG1, A0A067EW30, A0A067EYL0, A0A067F0F9, A0A067FMI8, A0A067FN02, A0A067FRF5, A0A067FRH0, A0A067FV90, A0A067FW81, A0A067G3H8, A0A067GFF9, A0A067GL32, A0A067GRR8, A0A067GUQ7, A0A067GVM8, A0A067GY20, A0A067H3D5, A0A067H8H1
Mixed, incl. Phloem protein 2, and TOM7 family: A0A067DFJ7, A0A067DI91, A0A067DTP7, A0A067DYE0, A0A067E1M4, A0A067E4P7, A0A067E4Q0, A0A067E8X9, A0A067EDB2, A0A067EGL7, A0A067EH24, A0A067EKN8, A0A067EUG1, A0A067EYL0, A0A067F0F9, A0A067FMI8, A0A067FN02, A0A067FRF5, A0A067FRH0, A0A067FV90, A0A067FW81, A0A067GFF9, A0A067GL32, A0A067GUQ7, A0A067H3D5, A0A067H8H1
Mostly uncharacterized, incl. Calmodulin calcium-dependent NAD kinase NADKc-like, and BTB/Kelch-associated: A0A067DFJ7, A0A067DI91, A0A067DYE0, A0A067E1M4, A0A067E4P7, A0A067E4Q0, A0A067E8X9, A0A067EDB2, A0A067EGL7, A0A067EYL0, A0A067F0F9, A0A067FMI8, A0A067FN02, A0A067FRF5, A0A067FRH0, A0A067FW81, A0A067GL32, A0A067GUQ7, A0A067H3D5
Mixed, incl. Calmodulin calcium-dependent NAD kinase NADKc-like, and CASP-like protein 5: A0A067DFJ7, A0A067DI91, A0A067DYE0, A0A067E1M4, A0A067E4P7, A0A067E4Q0, A0A067E8X9, A0A067EDB2, A0A067EGL7, A0A067EYL0, A0A067F0F9, A0A067FRF5, A0A067FRH0, A0A067GL32
Mixed, incl. CASP-like protein 5, and Megasporogenesis: A0A067DI91, A0A067DYE0, A0A067E1M4, A0A067EDB2, A0A067F0F9
Mixed, incl. Calmodulin calcium-dependent NAD kinase NADKc-like, and Mature ribosome assembly: A0A067E4P7, A0A067E4Q0, A0A067EGL7, A0A067EYL0, A0A067FRF5, A0A067GL32
Mixed, incl. BTB/Kelch-associated, and FERM/acyl-CoA-binding protein superfamily: A0A067FMI8, A0A067FN02, A0A067FW81, A0A067GUQ7, A0A067H3D5
TOM7 family, and F-box protein FBS1-like: A0A067EKN8, A0A067EUG1, A0A067FV90, A0A067GFF9, A0A067H8H1
Mixed, incl. Outer envelope pore protein 24, and Neprosin activation peptide: A0A067ERF2, A0A067EW30, A0A067G3H8, A0A067GRR8, A0A067GVM8, A0A067GY20
Mixed, incl. Phloem protein 2, and FCS-Like Zinc finger 8/MARD1: A0A067D8H5, A0A067DD08, A0A067DJ07, A0A067DK39, A0A067DPG0, A0A067E612, A0A067ESA6, A0A067EX66, A0A067EXU8, A0A067FUL1, A0A067FZ50, A0A067FZH3, A0A067G4Z5, A0A067GAI9, A0A067GAW6, A0A067GVC1, A0A067H2V2, A0A067H5T4
Mixed, incl. Putative nuclear localisation signal, and AT4G37440-like: A0A067D8H5, A0A067DK39, A0A067DPG0, A0A067EX66, A0A067EXU8, A0A067FUL1, A0A067FZH3, A0A067GAW6, A0A067H2V2, A0A067H5T4
Mixed, incl. AT4G37440-like, and SHORT INTERNODES, C-terminal: A0A067EX66, A0A067FUL1, A0A067GAW6, A0A067H2V2, A0A067H5T4
Mixed, incl. VQ motif-containing protein 8/17/18/20/21/25, and Phloem protein 2: A0A067DD08, A0A067E612, A0A067ESA6, A0A067G4Z5, A0A067GAI9, A0A067GVC1
Mixed, incl. Ubiquitin Carboxyl-terminal Hydrolase-like zinc finger, and Ubiquitin carboxyl-terminal hydrolase: A0A067DBI3, A0A067DJ39, A0A067DVF1, A0A067FUY7, A0A067HGS2
Mixed, incl. Rhodanese-like domain-containing protein STR4-like, and Aldo/keto reductase family: A0A067DBY1, A0A067DKJ5, A0A067DNC9, A0A067E2E7, A0A067FK64
Mostly uncharacterized, incl. Reticulon-like protein B22/B23, and Transmembrane protein At4g13530-like: A0A067DA44, A0A067DEK8, A0A067DFK4, A0A067DVH9, A0A067E1J1, A0A067E7G7, A0A067E9F0, A0A067EF41, A0A067ELG6, A0A067EQ33, A0A067EWG4, A0A067F687, A0A067FH80, A0A067G1D3, A0A067GCI1, A0A067GDB5, A0A067GGH4, A0A067GJ98, A0A067GPR1, A0A067GT75, A0A067H5X9
Mostly uncharacterized, incl. Reticulon-like protein B22/B23, and Lipid droplet formation: A0A067DA44, A0A067DEK8, A0A067DFK4, A0A067DVH9, A0A067E1J1, A0A067ELG6, A0A067EQ33, A0A067EWG4, A0A067F687, A0A067FH80, A0A067GCI1, A0A067GJ98
Mixed, incl. Reticulon-like protein B22/B23, and Lipid droplet formation: A0A067DA44, A0A067DEK8, A0A067DFK4, A0A067E1J1, A0A067EQ33, A0A067F687
Mixed, incl. Negative regulation of hormone metabolic process, and Telomere repeat-binding protein, plant: A0A067E9F0, A0A067EF41, A0A067G1D3, A0A067GT75, A0A067H5X9
Mostly uncharacterized, incl. Calponin homology domain, and GATA transcription factor 18/19/20: A0A067DM41, A0A067DRU1, A0A067E0K8, A0A067EJQ2, A0A067EP21, A0A067EQP5, A0A067ERC1, A0A067ET91, A0A067EUA2, A0A067F032, A0A067FIN7, A0A067G554, A0A067GED3, A0A067GJB5, A0A067GLF5, A0A067GST4, A0A067GZ10, A0A067H090, A0A067H5S2
Mixed, incl. tRNA dihydrouridine synthesis, and RNA-directed DNA polymerase activity: A0A067DM41, A0A067DRU1, A0A067EJQ2, A0A067ET91, A0A067EUA2, A0A067FIN7, A0A067GED3, A0A067GJB5, A0A067GST4, A0A067H5S2
Mixed, incl. RNA-directed DNA polymerase activity, and Heat shock protein DnaJ, cysteine-rich domain superfamily: A0A067DRU1, A0A067EJQ2, A0A067FIN7, A0A067GED3, A0A067GST4
Mixed, incl. GATA transcription factor 18/19/20, and Membrane-associated kinase regulator 6: A0A067E0K8, A0A067EP21, A0A067ERC1, A0A067F032, A0A067G554
Mixed, incl. TFP11/STIP/Ntr1, and Cwf19-like, C-terminal domain-1: A0A067DGS6, A0A067DIQ2, A0A067DZU7, A0A067E3I7, A0A067EAU1, A0A067EC35, A0A067ETS5, A0A067EV76, A0A067EXF3, A0A067EXK5, A0A067F5T8, A0A067G336
Mixed, incl. Protein of unknown function (DUF674), and 4,8,12-trimethyltrideca-1,3,7,11-tetraene synthase activity: A0A067D7E3, A0A067D8U6, A0A067DDY9, A0A067DE53, A0A067DE61, A0A067DFR5, A0A067DG89, A0A067DJN3, A0A067DJY8, A0A067DKV8, A0A067DQ19, A0A067DWA9, A0A067DXC2, A0A067E0J4, A0A067E2E3, A0A067EHD4, A0A067ER37, A0A067FK32, A0A067FK85, A0A067FK97, A0A067FNH8, A0A067FNR1, A0A067FNR6, A0A067FP81, A0A067FX41, A0A067G2S8, A0A067GEV8
Mixed, incl. Protein of unknown function (DUF674), and SUZ domain: A0A067D7E3, A0A067D8U6, A0A067DDY9, A0A067DE61, A0A067DG89, A0A067DJN3, A0A067DJY8, A0A067DKV8, A0A067DQ19, A0A067DWA9, A0A067DXC2, A0A067E0J4, A0A067E2E3, A0A067EHD4, A0A067ER37, A0A067FK32, A0A067FK97, A0A067FNR1, A0A067FNR6, A0A067FP81, A0A067FX41
Mixed, incl. Protein of unknown function (DUF674), and SUZ domain: A0A067D7E3, A0A067D8U6, A0A067DDY9, A0A067DE61, A0A067DG89, A0A067DJY8, A0A067DWA9, A0A067DXC2, A0A067E0J4, A0A067E2E3, A0A067EHD4, A0A067FK32, A0A067FK97, A0A067FP81, A0A067FX41
Mixed, incl. B3 DNA binding domain, and Double-stranded RNA binding: A0A067D7E3, A0A067DDY9, A0A067DJY8, A0A067DXC2, A0A067E2E3, A0A067EHD4
Protein of unknown function (DUF674), and 4,8,12-trimethyltrideca-1,3,7,11-tetraene synthase activity: A0A067D8U6, A0A067DE61, A0A067DG89, A0A067FK32, A0A067FK97, A0A067FP81, A0A067FX41
Protein of unknown function (DUF674): A0A067DJN3, A0A067DKV8, A0A067DQ19, A0A067ER37, A0A067FNR1, A0A067FNR6
TFP11/STIP/Ntr1, and Pre-mRNA-processing factor 17: A0A067DGS6, A0A067E3I7, A0A067EC35, A0A067ETS5, A0A067EXK5
Regulation of catalase activity, and Oligosaccharide biosynthetic process: A0A067DF44, A0A067DRJ5, A0A067DZ73, A0A067E477, A0A067EBS6
Mixed, incl. AFG1-like ATPase, and Heat shock protein DnaJ, cysteine-rich domain superfamily: A0A067D7S5, A0A067DAU6, A0A067ELW2, A0A067ES77, A0A067F4H2, A0A067F4R2, A0A067FVC4
Mixed, incl. Lateral organ boundaries, LOB, and Fucose metabolism: A0A067D111, A0A067D3I6, A0A067D551, A0A067D6I2, A0A067D9X7, A0A067DD70, A0A067DHA4, A0A067DIU9, A0A067DIZ6, A0A067DKV2, A0A067DNZ2, A0A067DPQ4, A0A067DR81, A0A067DSF7, A0A067DUA4, A0A067DY32, A0A067DYU4, A0A067DZN5, A0A067E411, A0A067EJF9, A0A067EN46, A0A067END6, A0A067ENM7, A0A067EUS8, A0A067EVU4, A0A067EYB7, A0A067EYS3, A0A067EZN4, A0A067F0N2, A0A067F0W6, A0A067F2R8, A0A067F4N8, A0A067F6P5, A0A067F8W3, A0A067FE14, A0A067FEW5, A0A067FH08, A0A067FR27, A0A067FR91, A0A067FTT3, A0A067FTU5, A0A067FUJ3, A0A067FUX3, A0A067G1Z5, A0A067G6E2, A0A067G8Y2, A0A067GAB2, A0A067GCF7, A0A067GD85, A0A067GIU6, A0A067GNI6, A0A067GST1, A0A067GYL8, A0A067HAD1, A0A067HDF1, A0A067HG01
